Organism: Clostridium bornimense. Proteins placed by automatic annotation (unreviewed entries).

Sub-pathway: UMP from uracil
Step 1 of 1: uracil phosphoribosyltransferase (EC 2.4.2.9). Genes: upp (CM240_2292, W6S0R6)
  UMP + diphosphate = 5-phospho-alpha-D-ribose 1-diphosphate + uracil [RHEA:13017]

Sub-pathway: UMP from uridine
Step 1 of 1: uridine/cytidine kinase (EC 2.7.1.48). Genes: udk (CM240_1954, W6S450)
  uridine + ATP = UMP + ADP + H(+) [RHEA:16825]
  cytidine + ATP = CMP + ADP + H(+) [RHEA:24674]

Pathway: UMP biosynthesis via salvage pathway (pyrimidine metabolism) in Clostridium bornimense.
